Pathway: Other glycan degradation - Leptothermofonsia sichuanensis
KEGG pathway lsk00511
Organism: Leptothermofonsia sichuanensis (Prokaryotes > Bacteria > Cyanobacteriota > Leptothermofonsia)
Genes are placed on KEGG's reference pathway by orthology. The organism may not use every step.
Class: Metabolism > Glycan biosynthesis and metabolism

Genes
* J5X98_15310: alpha-mannosidase [K01191; EC 3.2.1.24]
* J5X98_15910: bile acid beta-glucosidase [K17108; EC 3.2.1.45]
